Carbohydrate-active enzymes of one genome, by CAZy family (locus or protein name [GenBank protein]).
Glycoside Hydrolases (GH) in 14 proteins; GlycosylTransferases (GT) in 8 proteins; Carbohydrate Esterases (CE) in 1 proteins; Carbohydrate-Binding Modules (CBM) in 2 proteins

GH19 (1): MNL09_05435 [UNF39925.1]
GH23 (4): MNL09_05825 [UNF39997.1]; MNL09_01870 [UNF40952.1]; MNL09_02840 [UNF41119.1]; MNL09_03990 [UNF41261.1]
GH24 (5): MNL09_01165 [UNF40824.1]; MNL09_07480 [UNF40271.1]; MNL09_00795 [UNF40760.1]; MNL09_04075 [UNF41276.1]; MNL09_04620 [UNF41370.1]
GH103 (1): MNL09_00295 [UNF40665.1]
GHnc (1): MNL09_09210 [UNF40581.1]
GT4 (1): MNL09_01750 [UNF40930.1]
GT19 (1): MNL09_02545 (LpxB) [UNF41070.1]
GT28 (1): MNL09_05775 [UNF39988.1]
GT30 (1): MNL09_00755 (WaaA) [UNF40752.1]
GT51 (2): MNL09_04465 [UNF41347.1]; MNL09_01540 [UNF40889.1]
GT84+GH189+GH94 (1): MNL09_09240 [UNF40586.1]
GT119 (1): MNL09_05780 [UNF39989.1]
CE11 (1): MNL09_05740 (LpxC) [UNF39981.1]
CBM50 (2): MNL09_09140 (LysM) [UNF40568.1]; MNL09_02180 [UNF41415.1]

This is Bartonella krasnovii B1_2_M1.